Organism: Microbacterium azadirachtae. Proteins placed by automatic annotation (unreviewed entries).

Sub-pathway: CoA from (R)-pantothenate
Step 1 of 5: pantothenate kinase (EC 2.7.1.33). Genes: coaA (RL72_01908, A0A0F0KV13), coaA (RS86_03289, A0A0F0LDH2)
  (R)-pantothenate + ATP = (R)-4'-phosphopantothenate + ADP + H(+) [RHEA:16373]
Step 3 of 5: phosphopantothenoylcysteine decarboxylase (EC 4.1.1.36); phosphopantothenate--cysteine ligase (CTP) (EC 6.3.2.5). Genes: coaBC (RL72_00486, A0A0F0L786), coaBC (RS86_00856, A0A0F0LSW0)
  N-[(R)-4-phosphopantothenoyl]-L-cysteine + H(+) = (R)-4'-phosphopantetheine + CO2 [RHEA:16793]
  (R)-4'-phosphopantothenate + L-cysteine + CTP = N-[(R)-4-phosphopantothenoyl]-L-cysteine + CMP + diphosphate + H(+) [RHEA:19397]
Step 4 of 5: pantetheine-phosphate adenylyltransferase (EC 2.7.7.3). Genes: coaD (RL72_03554, A0A0F0KDG7), coaD (RS86_03251, A0A0F0LI39)
  (R)-4'-phosphopantetheine + ATP + H(+) = 3'-dephospho-CoA + diphosphate [RHEA:19801]
Step 5 of 5: dephospho-CoA kinase (EC 2.7.1.24). Genes: coaE (RL72_03698, A0A0F0KB87), coaE (RS86_02431, A0A0F0LK13)
  3'-dephospho-CoA + ATP = ADP + CoA + H(+) [RHEA:18245]

Pathway: coenzyme A biosynthesis (cofactor biosynthesis) in Microbacterium azadirachtae.
